Tyrosine metabolism - Pseudovibrio brasiliensis
KEGG pathway pbri00350
Organism: Pseudovibrio brasiliensis (Prokaryotes > Bacteria > Alphaproteobacteria > Pseudovibrio)
Genes are placed on KEGG's reference pathway by orthology. The organism may not use every step.
Only part of this genome's gene assignments is listed here.
Class: Metabolism > Amino acid metabolism

Reactions:
- 4-Maleylacetoacetate <=> 4-Fumarylacetoacetate (R03181, EC 5.2.1.2). Catalysed by maleylacetoacetate isomerase: maiA (KGB56_25470).
- 3,4-Dihydroxyphenylethyleneglycol <=> 3,4-Dihydroxymandelaldehyde. 3,4-Dihydroxyphenylethyleneglycol + NAD+ <=> 3,4-Dihydroxymandelaldehyde + NADH + H+ (R04880, EC 1.1.1.1). Catalysed by acetaldehyde dehydrogenase / alcohol dehydrogenase: adhE (KGB56_04500).
